Pathway: Cornified envelope formation - Bacillus vallismortis
KEGG pathway bvm04382
Organism: Bacillus vallismortis (Prokaryotes > Bacteria > Bacilli > Bacillus)
The steps and any description are KEGG's general ones. This genome's genes are matched to them by orthology.
Class: Organismal Systems > Development and regeneration

## Genes
B9C48_09865: glycosyl hydrolase [K01201; EC 3.2.1.45]
B9C48_18615: histidine ammonia-lyase [K01745; EC 4.3.1.3]
